# LOC103330791 targets

Organism: Prunus mume
Source: PlantRegMap
Method: promoter motif matches that lie in conserved elements or pass the FunTFBS conservation filter

Targets with a functional binding site (FunTFBS) (14):
LOC103337105, LOC103341075, LOC103321218, LOC103323440, LOC103325847, LOC103336117, LOC103322747, LOC103341384, LOC103318954, LOC103328042, LOC103335738, LOC103320044, LOC103321241, LOC103341548

Targets with a motif in a conserved element (41):
LOC103320023, LOC103322031, LOC103322297, LOC103322366, LOC103322404, LOC103322486, LOC103322858, LOC103322935, LOC103323222, LOC103324592, LOC103324725, LOC103325443, LOC103327998, LOC103328960, LOC103331584, LOC103331829, LOC103332981, LOC103334113, LOC103334403, LOC103334989, LOC103336233, LOC103336415, LOC103336867, LOC103337732, LOC103337776,
LOC103337931, LOC103338634, LOC103338923, LOC103339799, LOC103339808, LOC103340190, LOC103340352, LOC103340393, LOC103340501, LOC103341442, LOC103341593, LOC103342190, LOC103342950, LOC103343828, LOC103344674, LOC107880983

Product: transcription factor TGA2.2-like
